A KEGG organism pathway
Organism: Tatumella citrea (Prokaryotes > Bacteria > Enterobacteria > Tatumella)
The steps and any description are KEGG's general ones. This genome's genes are matched to them by orthology.

## Reaction sequence 1
Step 1: 5-Phospho-alpha-D-ribose 1-diphosphate + L-Glutamine => 5-Phosphoribosylamine. 5-Phosphoribosylamine + Diphosphate + L-Glutamate <=> L-Glutamine + 5-Phospho-alpha-D-ribose 1-diphosphate + H2O (R01072, EC 2.4.2.14). Catalysed by amidophosphoribosyltransferase: A7K98_13755.
Step 2: 5-Phosphoribosylamine => 5'-Phosphoribosylglycinamide. ATP + 5-Phosphoribosylamine + Glycine <=> ADP + Orthophosphate + 5'-Phosphoribosylglycinamide (R04144, EC 6.3.4.13). Catalysed by phosphoribosylamine---glycine ligase: A7K98_18305.
Step 3: 5'-Phosphoribosylglycinamide => 5'-Phosphoribosyl-N-formylglycinamide. 10-Formyltetrahydrofolate + 5'-Phosphoribosylglycinamide <=> Tetrahydrofolate + 5'-Phosphoribosyl-N-formylglycinamide (R04325, EC 2.1.2.2). Catalysed by phosphoribosylglycinamide formyltransferase 1: A7K98_14585. Alternatively: Formate + ATP + 5'-Phosphoribosylglycinamide <=> ADP + Orthophosphate + 5'-Phosphoribosyl-N-formylglycinamide (R06974, EC 6.3.1.21). Catalysed by phosphoribosylglycinamide formyltransferase 2: A7K98_10695.
Step 4: 5'-Phosphoribosyl-N-formylglycinamide => 2-(Formamido)-N1-(5'-phosphoribosyl)acetamidine. ATP + 5'-Phosphoribosyl-N-formylglycinamide + L-Glutamine + H2O <=> ADP + Orthophosphate + 2-(Formamido)-N1-(5'-phosphoribosyl)acetamidine + L-Glutamate (R04463, EC 6.3.5.3). Catalysed by phosphoribosylformylglycinamidine synthase: A7K98_14950.
Step 5: 2-(Formamido)-N1-(5'-phosphoribosyl)acetamidine => Aminoimidazole ribotide. ATP + 2-(Formamido)-N1-(5'-phosphoribosyl)acetamidine <=> ADP + Orthophosphate + Aminoimidazole ribotide (R04208, EC 6.3.3.1). Catalysed by phosphoribosylformylglycinamidine cyclo-ligase: A7K98_14580.
Step 6: Aminoimidazole ribotide => 5-Carboxyamino-1-(5-phospho-D-ribosyl)imidazole. ATP + Aminoimidazole ribotide + HCO3- <=> ADP + Orthophosphate + 5-Carboxyamino-1-(5-phospho-D-ribosyl)imidazole (R07404, EC 6.3.4.18). Catalysed by 5-(carboxyamino)imidazole ribonucleotide synthase: A7K98_05575.
Step 7: 5-Carboxyamino-1-(5-phospho-D-ribosyl)imidazole <=> 1-(5-Phospho-D-ribosyl)-5-amino-4-imidazolecarboxylate (R07405, EC 5.4.99.18). Catalysed by 5-(carboxyamino)imidazole ribonucleotide mutase: A7K98_05580.
Step 8: 1-(5-Phospho-D-ribosyl)-5-amino-4-imidazolecarboxylate <=> 1-(5'-Phosphoribosyl)-5-amino-4-(N-succinocarboxamide)-imidazole. ATP + 1-(5-Phospho-D-ribosyl)-5-amino-4-imidazolecarboxylate + L-Aspartate <=> ADP + Orthophosphate + 1-(5'-Phosphoribosyl)-5-amino-4-(N-succinocarboxamide)-imidazole (R04591, EC 6.3.2.6). Catalysed by phosphoribosylaminoimidazole-succinocarboxamide synthase: A7K98_14525.
Step 9: 1-(5'-Phosphoribosyl)-5-amino-4-(N-succinocarboxamide)-imidazole <=> 1-(5'-Phosphoribosyl)-5-amino-4-imidazolecarboxamide. 1-(5'-Phosphoribosyl)-5-amino-4-(N-succinocarboxamide)-imidazole <=> Fumarate + 1-(5'-Phosphoribosyl)-5-amino-4-imidazolecarboxamide (R04559, EC 4.3.2.2). Catalysed by adenylosuccinate lyase: A7K98_07715.
Step 10: 1-(5'-Phosphoribosyl)-5-amino-4-imidazolecarboxamide => 1-(5'-Phosphoribosyl)-5-formamido-4-imidazolecarboxamide. 10-Formyltetrahydrofolate + 1-(5'-Phosphoribosyl)-5-amino-4-imidazolecarboxamide <=> Tetrahydrofolate + 1-(5'-Phosphoribosyl)-5-formamido-4-imidazolecarboxamide (R04560, EC 2.1.2.3). Catalysed by phosphoribosylaminoimidazolecarboxamide formyltransferase / IMP cyclohydrolase: A7K98_18300.
Step 11: 1-(5'-Phosphoribosyl)-5-formamido-4-imidazolecarboxamide <=> IMP. IMP + H2O <=> 1-(5'-Phosphoribosyl)-5-formamido-4-imidazolecarboxamide (R01127, EC 3.5.4.10). Catalysed by phosphoribosylaminoimidazolecarboxamide formyltransferase / IMP cyclohydrolase: A7K98_18300.

## Reaction sequence 2
Step 1: IMP => Xanthosine 5'-phosphate. IMP + NAD+ + H2O <=> Xanthosine 5'-phosphate + NADH + H+ (R01130, EC 1.1.1.205). Catalysed by IMP dehydrogenase: A7K98_14785.
Step 2: Xanthosine 5'-phosphate => GMP. ATP + Xanthosine 5'-phosphate + Ammonia <=> AMP + Diphosphate + GMP (R01230, EC 6.3.5.2). Catalysed by GMP synthase (glutamine-hydrolysing): A7K98_14780, A7K98_09320. Alternatively: ATP + Xanthosine 5'-phosphate + L-Glutamine + H2O <=> AMP + Diphosphate + GMP + L-Glutamate (R01231, EC 6.3.5.2). Catalysed by GMP synthase (glutamine-hydrolysing): A7K98_14780, A7K98_09320.
Step 3: GMP <=> GDP. ATP + GMP <=> ADP + GDP (R00332, EC 2.7.4.8). Catalysed by guanylate kinase: A7K98_20915.
Step 4: GDP <=> GTP. ATP + GDP <=> ADP + GTP (R00330, EC 2.7.4.6). Catalysed by nucleoside-diphosphate kinase: A7K98_14840.

## Reaction sequence 3
Step 1: IMP => N6-(1,2-Dicarboxyethyl)-AMP. GTP + IMP + L-Aspartate <=> GDP + Orthophosphate + N6-(1,2-Dicarboxyethyl)-AMP (R01135, EC 6.3.4.4). Catalysed by adenylosuccinate synthase: A7K98_17135.
Step 2: N6-(1,2-Dicarboxyethyl)-AMP => AMP. N6-(1,2-Dicarboxyethyl)-AMP <=> Fumarate + AMP (R01083, EC 4.3.2.2). Catalysed by adenylosuccinate lyase: A7K98_07715.
Step 3: AMP <=> ADP. ATP + AMP <=> 2 ADP (R00127, EC 2.7.4.3). Catalysed by adenylate kinase: A7K98_05515.
Step 4: ADP <=> ATP. ATP + NDP <=> ADP + Nucleoside triphosphate (R00331, EC 2.7.4.6). Catalysed by nucleoside-diphosphate kinase: A7K98_14840.

## Reaction sequence 4
Step 1: ADP => dADP. dADP + Thioredoxin disulfide + H2O <=> Thioredoxin + ADP (R02017, EC 1.17.4.1). Catalysed by ribonucleoside-diphosphate reductase alpha chain: A7K98_13570, A7K98_15660; ribonucleoside-diphosphate reductase beta chain: A7K98_13575, A7K98_15665.
Step 2: dADP <=> dATP. ATP + dADP <=> ADP + dATP (R01137, EC 2.7.4.6). Catalysed by nucleoside-diphosphate kinase: A7K98_14840.
Step 3: New starting compound: GDP => dGDP. dGDP + Thioredoxin disulfide + H2O <=> GDP + Thioredoxin (R02019, EC 1.17.4.1). Catalysed by ribonucleoside-diphosphate reductase alpha chain: A7K98_13570, A7K98_15660; ribonucleoside-diphosphate reductase beta chain: A7K98_13575, A7K98_15665.
Step 4: dGDP <=> dGTP. ATP + dGDP <=> ADP + dGTP (R01857, EC 2.7.4.6). Catalysed by nucleoside-diphosphate kinase: A7K98_14840.
Step 5: New starting compound: CDP => dCDP. dCDP + Thioredoxin disulfide + H2O <=> Thioredoxin + CDP (R02024, EC 1.17.4.1). Catalysed by ribonucleoside-diphosphate reductase alpha chain: A7K98_13570, A7K98_15660; ribonucleoside-diphosphate reductase beta chain: A7K98_13575, A7K98_15665.
Step 6: dCDP => dCTP. ATP + dCDP <=> ADP + dCTP (R02326, EC 2.7.4.6). Catalysed by nucleoside-diphosphate kinase: A7K98_14840.
Step 7: New starting compound: UDP => dUDP. dUDP + Thioredoxin disulfide + H2O <=> Thioredoxin + UDP (R02018, EC 1.17.4.1). Catalysed by ribonucleoside-diphosphate reductase alpha chain: A7K98_13570, A7K98_15660; ribonucleoside-diphosphate reductase beta chain: A7K98_13575, A7K98_15665.
Step 8: dUDP => dUTP. ATP + dUDP <=> ADP + dUTP (R02331, EC 2.7.4.6). Catalysed by nucleoside-diphosphate kinase: A7K98_14840.

## Reaction sequence 5 (genes listed for only part of it)
Step 1: Xanthine => Urate. Reaction R02103 or R02107. No gene is listed for this step.
Step 2: Urate => 5-Hydroxyisourate. Urate + NADH + H+ + Oxygen <=> 5-Hydroxyisourate + NAD+ + H2O (R09514, EC 1.14.13.113). Catalysed by FAD-dependent urate hydroxylase: A7K98_09905.
Step 3: 5-Hydroxyisourate => 5-Hydroxy-2-oxo-4-ureido-2,5-dihydro-1H-imidazole-5-carboxylate. 5-Hydroxyisourate + H2O <=> 5-Hydroxy-2-oxo-4-ureido-2,5-dihydro-1H-imidazole-5-carboxylate (R06601, EC 3.5.2.17). Catalysed by 5-hydroxyisourate hydrolase: A7K98_15580.
Step 4: 5-Hydroxy-2-oxo-4-ureido-2,5-dihydro-1H-imidazole-5-carboxylate => (S)-Allantoin. 5-Hydroxy-2-oxo-4-ureido-2,5-dihydro-1H-imidazole-5-carboxylate <=> (S)-Allantoin + CO2 (R06604, EC 4.1.1.97). Catalysed by 2-oxo-4-hydroxy-4-carboxy-5-ureidoimidazoline decarboxylase: A7K98_15585.
Step 5: (S)-Allantoin <=> Allantoate. (S)-Allantoin + H2O <=> Allantoate (R02425, EC 3.5.2.5). Catalysed by allantoinase: A7K98_15630.
Step 6: Allantoate <=> Urea. Reaction R02422. No gene is listed for this step.

## Reaction sequence 6 (genes listed for only part of it)
Step 1: AMP => IMP. Reaction R00181. No gene is listed for this step.
Step 2: IMP => Inosine. IMP + H2O <=> Inosine + Orthophosphate (R01126, EC 3.1.3.5). Catalysed by 5'-nucleotidase: A7K98_06085; 5'/3'-nucleotidase: A7K98_04835.
Step 3: From the substrate of step 1: AMP => Adenosine. AMP + H2O <=> Adenosine + Orthophosphate (R00183, EC 3.1.3.5). Catalysed by 5'-nucleotidase: A7K98_06085; 5'/3'-nucleotidase: A7K98_04835.
Step 4: Adenosine => Inosine. Adenosine + H2O <=> Inosine + Ammonia (R01560, EC 3.5.4.4). Catalysed by adenosine deaminase: A7K98_08840; purine-nucleoside/S-methyl-5'-thioadenosine phosphorylase / adenosine deaminase: A7K98_16870, A7K98_15395.
Step 5: Inosine <=> Hypoxanthine. Inosine + Orthophosphate <=> Hypoxanthine + alpha-D-Ribose 1-phosphate (R01863, EC 2.4.2.1). Catalysed by purine-nucleoside phosphorylase: A7K98_03480; purine-nucleoside/S-methyl-5'-thioadenosine phosphorylase / adenosine deaminase: A7K98_16870, A7K98_15395; purine/pyrimidine-nucleoside phosphorylase: A7K98_05105.
Step 6: Hypoxanthine => Xanthine. Reaction R01768 or R01769. No gene is listed for this step.
Step 7: Xanthine => Urate. Reaction R02103 or R02107. No gene is listed for this step.

## Reaction sequence 7 (genes listed for only part of it)
Step 1: GMP => Guanosine. GMP + H2O <=> Guanosine + Orthophosphate (R01227, EC 3.1.3.5). Catalysed by 5'-nucleotidase: A7K98_06085; 5'/3'-nucleotidase: A7K98_04835.
Step 2: Guanosine <=> Guanine. Guanosine + Orthophosphate <=> Guanine + alpha-D-Ribose 1-phosphate (R02147, EC 2.4.2.1). Catalysed by purine-nucleoside phosphorylase: A7K98_03480; purine-nucleoside/S-methyl-5'-thioadenosine phosphorylase / adenosine deaminase: A7K98_16870, A7K98_15395; purine/pyrimidine-nucleoside phosphorylase: A7K98_05105.
Step 3: Guanine => Xanthine. Guanine + H2O <=> Xanthine + Ammonia (R01676, EC 3.5.4.3). Catalysed by guanine deaminase: A7K98_09910.
Step 4: Xanthine => Urate. Reaction R02103 or R02107. No gene is listed for this step.

## Further reactions
  D-Ribose 5-phosphate => 5-Phospho-alpha-D-ribose 1-diphosphate. ATP + D-Ribose 5-phosphate <=> AMP + 5-Phospho-alpha-D-ribose 1-diphosphate (R01049, EC 2.7.6.1). Catalysed by ribose-phosphate pyrophosphokinase: A7K98_08340.
  1-(5'-Phosphoribosyl)-5-amino-4-imidazolecarboxamide <=> 5-Amino-4-imidazolecarboxyamide. 1-(5'-Phosphoribosyl)-5-amino-4-imidazolecarboxamide + Diphosphate <=> 5-Amino-4-imidazolecarboxyamide + 5-Phospho-alpha-D-ribose 1-diphosphate (R04378, EC 2.4.2.7). Catalysed by adenine phosphoribosyltransferase: A7K98_05490.
  AMP => Adenine. AMP + H2O <=> Adenine + D-Ribose 5-phosphate (R00182, EC 3.2.2.4). Catalysed by AMP nucleosidase: A7K98_12120; pyrimidine/purine-5'-nucleotide nucleosidase: A7K98_04620.
  Hypoxanthine => IMP. IMP + Diphosphate <=> Hypoxanthine + 5-Phospho-alpha-D-ribose 1-diphosphate (R01132, EC 2.4.2.8). Catalysed by hypoxanthine phosphoribosyltransferase: A7K98_16030.
  Adenine <=> Deoxyadenosine. Deoxyadenosine + Orthophosphate <=> Adenine + 2-Deoxy-D-ribose 1-phosphate (R02557, EC 2.4.2.1). Catalysed by purine-nucleoside phosphorylase: A7K98_03480.
  dAMP <=> dADP. ATP + dAMP <=> ADP + dADP (R01547, EC 2.7.4.3). Catalysed by adenylate kinase: A7K98_05515.
  dAMP <=> Deoxyadenosine. dAMP + H2O <=> Deoxyadenosine + Orthophosphate (R02088, EC 3.1.3.5, 3.1.3.89). Catalysed by 5'-nucleotidase: A7K98_06085; 5'/3'-nucleotidase: A7K98_04835; 5'-deoxynucleotidase: A7K98_13690.
  Deoxyadenosine => Deoxyinosine. Deoxyadenosine + H2O <=> Deoxyinosine + Ammonia (R02556, EC 3.5.4.4). Catalysed by adenosine deaminase: A7K98_08840.
  Deoxyinosine <=> Hypoxanthine. Deoxyinosine + Orthophosphate <=> Hypoxanthine + 2-Deoxy-D-ribose 1-phosphate (R02748, EC 2.4.2.1). Catalysed by purine-nucleoside phosphorylase: A7K98_03480.
  AMP <=> Adenine. AMP + Diphosphate <=> Adenine + 5-Phospho-alpha-D-ribose 1-diphosphate (R00190, EC 2.4.2.7). Catalysed by adenine phosphoribosyltransferase: A7K98_05490.
  Inosine <=> IMP. ATP + Inosine <=> ADP + IMP (R01131, EC 2.7.1.73). Catalysed by inosine kinase: A7K98_05525.
  Adenosine <=> Adenine. Adenosine + Orthophosphate <=> Adenine + alpha-D-Ribose 1-phosphate (R01561, EC 2.4.2.1). Catalysed by purine-nucleoside phosphorylase: A7K98_03480; purine-nucleoside/S-methyl-5'-thioadenosine phosphorylase / adenosine deaminase: A7K98_16870, A7K98_15395; purine/pyrimidine-nucleoside phosphorylase: A7K98_05105.
  Xanthine => Xanthosine 5'-phosphate. Xanthosine 5'-phosphate + Diphosphate <=> Xanthine + 5-Phospho-alpha-D-ribose 1-diphosphate (R02142, EC 2.4.2.22, 2.4.2.8). Catalysed by hypoxanthine phosphoribosyltransferase: A7K98_16030; xanthine phosphoribosyltransferase: A7K98_15500.
  Xanthosine 5'-phosphate => Xanthosine. Xanthosine 5'-phosphate + H2O <=> Xanthosine + Orthophosphate (R02719, EC 3.1.3.5). Catalysed by 5'-nucleotidase: A7K98_06085; 5'/3'-nucleotidase: A7K98_04835.
  Xanthosine <=> Xanthine. Xanthosine + Orthophosphate <=> Xanthine + alpha-D-Ribose 1-phosphate (R02297, EC 2.4.2.1). Catalysed by purine-nucleoside phosphorylase: A7K98_03480; purine/pyrimidine-nucleoside phosphorylase: A7K98_05105.
  (S)-Allantoin <=> (R)(-)-Allantoin (R03925, EC 5.1.99.3). Catalysed by allantoin racemase: A7K98_07295.
  Allantoate => (S)-Ureidoglycine. Allantoate + H2O <=> (S)-Ureidoglycine + Ammonia + CO2 (R02423, EC 3.5.3.9). Catalysed by allantoate deiminase: A7K98_15590.
  (S)-Ureidoglycolate <=> Urea + Glyoxylate. (S)-Ureidoglycolate <=> Glyoxylate + Urea (R00776, EC 4.3.2.3). Catalysed by ureidoglycolate lyase: A7K98_02320.
  (S)-Ureidoglycolate => Oxalureate. (S)-Ureidoglycolate + NAD+ <=> Oxalureate + NADH + H+ (R02935, EC 1.1.1.350). Catalysed by ureidoglycolate dehydrogenase (NAD+): A7K98_20490.
  Oxalureate => Oxamate + Carbamoyl phosphate. Carbamoyl phosphate + Oxamate <=> Orthophosphate + Oxalureate (R02937, EC 2.1.3.5). Catalysed by oxamate carbamoyltransferase: A7K98_15620.
  Carbamoyl phosphate => HCO3- + Ammonia. ATP + Ammonia + HCO3- <=> ADP + Carbamoyl phosphate + H2O (R00150, EC 2.7.2.2). Catalysed by carbamate kinase: A7K98_01390.
  Oxamate => Oxalate + Ammonia. Oxamate + H2O <=> Oxalate + Ammonia (R11617, EC 3.5.1.126). Catalysed by oxamate amidohydrolase: A7K98_15610.
  (S)-Ureidoglycolate => Oxalureate. (S)-Ureidoglycolate + NADP+ <=> Oxalureate + NADPH + H+ (R02936, EC 1.1.1.154). Catalysed by ureidoglycolate dehydrogenase (NAD+): A7K98_20490.
  (S)-Ureidoglycine => Glycine + Oxalureate. (S)-Ureidoglycine + Glyoxylate <=> Glycine + Oxalureate (R10908, EC 2.6.1.112). Catalysed by (S)-ureidoglycine---glyoxylate transaminase: A7K98_15595, A7K98_19395.
  P1,P4-Bis(5'-adenosyl)tetraphosphate => ADP. P1,P4-Bis(5'-adenosyl)tetraphosphate + H2O <=> 2 ADP (R00125, EC 3.6.1.41). Catalysed by bis(5'-nucleosyl)-tetraphosphatase (symmetrical): A7K98_16355.
  ATP => AMP. ATP + H2O <=> AMP + Diphosphate (R00087, EC 3.6.1.9). Catalysed by nucleoside triphosphate diphosphatase: A7K98_04665.
  ATP => 3',5'-Cyclic AMP. ATP <=> 3',5'-Cyclic AMP + Diphosphate (R00089, EC 4.6.1.1). Catalysed by adenylate cyclase, class 1: A7K98_18710.
  3',5'-Cyclic AMP => AMP. 3',5'-Cyclic AMP + H2O <=> AMP (R00191, EC 3.1.4.53). Catalysed by 3',5'-cyclic-AMP phosphodiesterase: A7K98_17310, A7K98_03275.
  ATP => dATP. ATP + Formate <=> dATP + CO2 + H2O (R11634, EC 1.1.98.6). Catalysed by ribonucleoside-triphosphate reductase (formate): A7K98_01355.
  GMP => IMP. IMP + Ammonia + NADP+ <=> GMP + NADPH + H+ (R01134, EC 1.7.1.7). Catalysed by GMP reductase: A7K98_16130.
  GMP <=> Guanosine. ATP + Guanosine <=> ADP + GMP (R01228, EC 2.7.1.73). Catalysed by inosine kinase: A7K98_05525.
  Guanine => GMP. GMP + Diphosphate <=> Guanine + 5-Phospho-alpha-D-ribose 1-diphosphate (R01229, EC 2.4.2.22, 2.4.2.8). Catalysed by hypoxanthine phosphoribosyltransferase: A7K98_16030; xanthine phosphoribosyltransferase: A7K98_15500.
  dGTP => dGMP. dGTP + H2O <=> dGMP + Diphosphate (R01855, EC 3.6.1.-). Catalysed by XTP/dITP diphosphohydrolase: A7K98_03910.
  dGMP <=> Deoxyguanosine. dGMP + H2O <=> Deoxyguanosine + Orthophosphate (R01968, EC 3.1.3.5, 3.1.3.89). Catalysed by 5'-nucleotidase: A7K98_06085; 5'/3'-nucleotidase: A7K98_04835; 5'-deoxynucleotidase: A7K98_13690.
  dGMP <=> dGDP. ATP + dGMP <=> ADP + dGDP (R02090, EC 2.7.4.8). Catalysed by guanylate kinase: A7K98_20915.
  N6-Succino-2-amino-2'-deoxyadenylate => dZMP. N6-Succino-2-amino-2'-deoxyadenylate <=> dZMP + Fumarate (R12851, EC 4.3.2.2). Catalysed by adenylosuccinate lyase: A7K98_07715.
  dZMP => dZDP. dZMP + ATP <=> dZDP + ADP (R12852, EC 2.7.4.8). Catalysed by guanylate kinase: A7K98_20915.
  dZDP => dZTP. dZDP + ATP <=> dZTP + ADP (R12853, EC 2.7.4.6). Catalysed by nucleoside-diphosphate kinase: A7K98_14840.
  Deoxyguanosine <=> Guanine. Deoxyguanosine + Orthophosphate <=> Guanine + 2-Deoxy-D-ribose 1-phosphate (R01969, EC 2.4.2.1). Catalysed by purine-nucleoside phosphorylase: A7K98_03480.
  dGTP => Deoxyguanosine. dGTP + H2O <=> Deoxyguanosine + Triphosphate (R01856, EC 3.1.5.1). Catalysed by dGTPase: A7K98_15940.
  GTP => GMP. GTP + H2O <=> GMP + Diphosphate (R00426, EC 3.6.1.9). Catalysed by nucleoside triphosphate diphosphatase: A7K98_04665.
  GTP => Guanosine 3'-diphosphate 5'-triphosphate. ATP + GTP <=> AMP + Guanosine 3'-diphosphate 5'-triphosphate (R00429, EC 2.7.6.5). Catalysed by GTP pyrophosphokinase: A7K98_04660; GTP diphosphokinase / guanosine-3',5'-bis(diphosphate) 3'-diphosphatase: A7K98_20905.
  Guanosine 3'-diphosphate 5'-triphosphate <=> Guanosine 3',5'-bis(diphosphate). Guanosine 3'-diphosphate 5'-triphosphate + H2O <=> Guanosine 3',5'-bis(diphosphate) + Orthophosphate (R03409, EC 3.6.1.11, 3.6.1.40). Catalysed by exopolyphosphatase / guanosine-5'-triphosphate,3'-diphosphate pyrophosphatase: A7K98_07870, A7K98_14595, A7K98_18845.
  Guanosine 3',5'-bis(diphosphate) <=> GDP. Guanosine 3',5'-bis(diphosphate) + H2O <=> GDP + Diphosphate (R00336, EC 3.1.7.2). Catalysed by GTP diphosphokinase / guanosine-3',5'-bis(diphosphate) 3'-diphosphatase: A7K98_20905.
  GTP => 3',5'-Cyclic GMP. GTP <=> 3',5'-Cyclic GMP + Diphosphate (R00434, EC 4.6.1.1). Catalysed by adenylate cyclase, class 1: A7K98_18710.
  GTP => dGTP. GTP + Formate <=> dGTP + CO2 + H2O (R11633, EC 1.1.98.6). Catalysed by ribonucleoside-triphosphate reductase (formate): A7K98_01355.
  ITP => IDP. ITP + H2O <=> IDP + Orthophosphate (R00719, EC 3.6.1.73). Catalysed by inosine/xanthosine triphosphatase: A7K98_16510.
  IDP <=> ITP. ATP + IDP <=> ADP + ITP (R00722, EC 2.7.4.6). Catalysed by nucleoside-diphosphate kinase: A7K98_14840.
  ITP => IMP. ITP + H2O <=> IMP + Diphosphate (R00720, EC 3.6.1.66). Catalysed by XTP/dITP diphosphohydrolase: A7K98_03910; nucleoside triphosphate diphosphatase: A7K98_04665.
  ADP-ribose => D-Ribose 5-phosphate. ADP-ribose + H2O <=> AMP + D-Ribose 5-phosphate (R01054, EC 3.6.1.13, 3.6.1.-). Catalysed by ADP-ribose diphosphatase: nudF (A7K98_03265); ADP compounds hydrolase: A7K98_00340.
  alpha-D-Ribose 1-phosphate <=> D-Ribose 5-phosphate (R01057, EC 5.4.2.2, 5.4.2.7). Catalysed by phosphoglucomutase: A7K98_06155; phosphopentomutase: A7K98_03475.
  XTP => Xanthosine 5'-phosphate. XTP + H2O <=> Xanthosine 5'-phosphate + Diphosphate (R02720, EC 3.6.1.66). Catalysed by XTP/dITP diphosphohydrolase: A7K98_03910.
  dIDP <=> dITP. ATP + dIDP <=> ADP + dITP (R03530, EC 2.7.4.6). Catalysed by nucleoside-diphosphate kinase: A7K98_14840.
  dITP => 2'-Deoxyinosine 5'-phosphate. dITP + H2O <=> 2'-Deoxyinosine 5'-phosphate + Diphosphate (R03531, EC 3.6.1.66). Catalysed by XTP/dITP diphosphohydrolase: A7K98_03910.
  3'-AMP => Adenosine. 3'-AMP + H2O <=> Adenosine + Orthophosphate (R01562, EC 3.1.3.6). Catalysed by 5'/3'-nucleotidase: A7K98_04835.
  Guanosine 3'-phosphate => Guanosine. Guanosine 3'-phosphate + H2O <=> Guanosine + Orthophosphate (R02148, EC 3.1.3.6). Catalysed by 5'/3'-nucleotidase: A7K98_04835.
  Sulfate => Adenylyl sulfate. ATP + Sulfate <=> Diphosphate + Adenylyl sulfate (R00529, EC 2.7.7.4). Catalysed by sulfate adenylyltransferase subunit 1: A7K98_04800; sulfate adenylyltransferase subunit 2: A7K98_04795.
  Adenylyl sulfate => 3'-Phosphoadenylyl sulfate. ATP + Adenylyl sulfate <=> ADP + 3'-Phosphoadenylyl sulfate (R00509, EC 2.7.1.25). Catalysed by adenylylsulfate kinase: A7K98_04805.

## Compounds on the reference map, across all species
ATP; ADP; CO2; Ammonia; AMP; GDP; Glycine; DNA; GTP; RNA; Glyoxylate; 3'-Phosphoadenylyl sulfate; Adenosine 3',5'-bisphosphate; Sulfate; L-Glutamine; ITP; Urea; IDP; D-Ribose 5-phosphate; 5-Phospho-alpha-D-ribose 1-diphosphate; IMP; dATP; GMP; Adenine; Carbamoyl phosphate; dADP; Oxalate; Adenosine; Adenylyl sulfate; Guanine; Hypoxanthine; dGTP; HCO3-; Inosine; ADP-ribose; Deoxyguanosine; dAMP; dGDP; dGMP; Urate; Xanthine; Guanosine; Allantoate; Deoxyadenosine; 3',5'-Cyclic AMP; (S)-Ureidoglycolate; alpha-D-Ribose 1-phosphate; Xanthosine 5'-phosphate; XTP; Oxalureate; 3',5'-Cyclic GMP; Guanosine 3',5'-bis(diphosphate); P1,P4-Bis(5'-adenosyl)tetraphosphate; P1,P4-Bis(5'-guanosyl) tetraphosphate; dIDP; dITP; 3'-AMP; Oxamate; Xanthosine; (S)-Ureidoglycine; (R)(-)-Allantoin; (S)-Allantoin; 2',3'-Cyclic AMP; N-Formiminoglycine; 5-Phosphoribosylamine; Aminoimidazole ribotide; Adenosine tetraphosphate; Inosine 5'-tetraphosphate; N6-(1,2-Dicarboxyethyl)-AMP; 5'-Phosphoribosylglycinamide; 5-Amino-4-imidazolecarboxyamide; 5'-Phosphoribosyl-N-formylglycinamide; P1,P4-Bis(5'-xanthosyl) tetraphosphate; Guanosine 3'-diphosphate 5'-triphosphate; 2-(Formamido)-N1-(5'-phosphoribosyl)acetamidine; 1-(5'-Phosphoribosyl)-5-amino-4-imidazolecarboxamide; 1-(5'-Phosphoribosyl)-5-formamido-4-imidazolecarboxamide; 1-(5-Phospho-D-ribosyl)-5-amino-4-imidazolecarboxylate; 1-(5'-Phosphoribosyl)-5-amino-4-(N-succinocarboxamide)-imidazole; 5-Aminoimidazole; Deoxyinosine; Urate-3-ribonucleoside; 5-Ureido-4-imidazole carboxylate; 5-Amino-4-imidazole carboxylate; Acetyl adenylate; Guanosine 3'-phosphate; 2',3'-Cyclic GMP; Imidazolone; 2'-Deoxyinosine 5'-phosphate; P1,P3-Bis(5'-adenosyl) triphosphate; 5'-Benzoylphosphoadenosine; 5'-Butyrylphosphoinosine; 5-Hydroxyisourate; 5-Hydroxy-2-oxo-4-ureido-2,5-dihydro-1H-imidazole-5-carboxylate; 5-Carboxyamino-1-(5-phospho-D-ribosyl)imidazole; N6-Succino-2-amino-2'-deoxyadenylate; dZMP; dZDP; dZTP; 8-Hydroxyadenine; 2,8-Dihydroxyadenine

Name of this pathway: Purine metabolism - Tatumella citrea
KEGG pathway tci00230
Class: Metabolism > Nucleotide metabolism

## Modules complete in this genome
  De novo purine biosynthesis, PRPP + glutamine => IMP (M00048)
  Adenine ribonucleotide biosynthesis, IMP => ADP,ATP (M00049)
  Guanine ribonucleotide biosynthesis, IMP => GDP,GTP (M00050)
  Deoxyribonucleotide biosynthesis, ADP/GDP/CDP/UDP => dATP/dGTP/dCTP/dUTP (M00053)
  PRPP biosynthesis, ribose-5P => PRPP (M00005)

## Related pathways
  Pentose phosphate pathway; Arginine biosynthesis; Alanine, aspartate and glutamate metabolism; Glycine, serine and threonine metabolism; Histidine metabolism; Glyoxylate and dicarboxylate metabolism; Thiamine metabolism; Riboflavin metabolism; Folate biosynthesis
